# Motor proteins - Protobothrops mucrosquamatus (Taiwan habu)
KEGG pathway pmur04814
Organism: Protobothrops mucrosquamatus (Taiwan habu) (Eukaryotes > Animals > Reptiles > Squamata)
Projected from a reference pathway through KEGG orthologs, so not all of it need apply to this organism.
Class: Cellular Processes > Cell motility

## Genes
  TPM4 (107282211): tropomyosin alpha-4 chain isoform X1 [K10375]
  MYO9B (107282229): unconventional myosin-IXb [K10360]
  MYO1F (107282262): unconventional myosin-If [K10356]
  DNAL4 (107282264): dynein light chain 4, axonemal [K10412]
  TNNI3 (107282457): troponin I, cardiac muscle [K12044]
  107282501: myosin-3 isoform X1 [K24220]
  107282532: myosin-1B-like [K24220]
  TNNT1 (107282539): troponin T, slow skeletal muscle [K10372]
  107282542: myosin-1B-like isoform X1 [K24220]
  107282590: myosin-1B-like isoform X1 [K24220]
  KIF22 (107282726): kinesin-like protein KIF22 [K10403]
  107282738: BICD family-like cargo adapter 2 [K16756]
  107282744: myosin regulatory light chain 2, skeletal muscle isoform [K12758]
  MYO3A (107282802): LOW QUALITY PROTEIN: myosin-IIIa [K08834; EC 2.7.11.1]
  DNAH11 (107282970): dynein heavy chain 11, axonemal [K10408]
  107283087: myosin-10-like [K10352]
  TPM1 (107283148): tropomyosin alpha-1 chain isoform X1 [K10373]
  MYO1E (107283152): unconventional myosin-Ie [K10356]
  KIF16B (107283188): kinesin-like protein KIF16B isoform X1 [K17916]
  107283268: actin, gamma-enteric smooth muscle [K12315]
  107283390: kinesin light chain 1 isoform X1 [K10407]
  KIF11 (107283397): kinesin-like protein KIF11 [K10398]
  KIF2C (107283433): kinesin-like protein KIF2C isoform X1 [K10393]
  DYNLT4 (107283464): tctex1 domain-containing protein 4 [K25420]
  TUBB3 (107283538): tubulin beta-3 chain isoform X1 [K07375]
  DYNC1I1 (107283652): cytoplasmic dynein 1 intermediate chain 1 isoform X1 [K10415]
  DNALI1 (107283707): axonemal dynein light intermediate polypeptide 1 [K10410]
  DYNC1I2 (107283888): cytoplasmic dynein 1 intermediate chain 2 [K10415]
  KIF23 (107283929): kinesin-like protein KIF23 [K17387]
  MYH11 (107284008): myosin-11 isoform X1 [K10352]
  KIF5B (107284027): kinesin-1 heavy chain isoform X1 [K10396; EC 5.6.1.3]
  KIFC3 (107284093): kinesin-like protein KIFC3 [K10406]
  MYO5B (107284128): unconventional myosin-Vb [K10357]
  KIF17 (107284190): kinesin-like protein KIF17 [K20198]
  107284316: kinesin-like protein KIF20A [K10402]
  DYNC1LI1 (107284383): cytoplasmic dynein 1 light intermediate chain 1 isoform X1 [K10416]
  KIF13B (107284862): kinesin-like protein KIF13B [K17914]
  MYO10 (107284876): unconventional myosin-X [K12559]
  DNAH5 (107284879): dynein heavy chain 5, axonemal [K10408]
  107284902: dynein heavy chain 7, axonemal [K10408]
  DYNC2LI1 (107284956): cytoplasmic dynein 2 light intermediate chain 1 isoform X1 [K10417]
  KIF1C (107285041): kinesin-like protein KIF1C [K10392]
  KLC1 (107285086): kinesin light chain 1 [K10407]
  DCTN5 (107285098): dynactin subunit 5 [K10427]
  TPM3 (107285200): tropomyosin alpha-3 chain isoform X1 [K09290]
  DNAI3 (107285246): WD repeat-containing protein 63 [K24722]
  CAPZA2 (107285372): F-actin-capping protein subunit alpha-2 [K10364]
  DNAH10 (107285444): dynein heavy chain 10, axonemal [K10408]
  107285531: kinesin-like protein KIF1A isoform X1 [K10392]
  107285572: LOW QUALITY PROTEIN: myosin-7B [K24220]
  TUBB2A (107285885): tubulin beta-2A chain [K07375]
  KIF9 (107286006): LOW QUALITY PROTEIN: kinesin-like protein KIF9 [K10397]
  MYL3 (107286016): myosin light chain 3 [K12749]
  107286074: tubulin beta-2 chain [K07375]
  DNAH14 (107286112): dynein heavy chain 14, axonemal [K10408]
  MYL7 (107286245): myosin regulatory light chain 2, atrial isoform [K12754]
  KIF18B (107286288): kinesin-like protein KIF18B [K26156]
  107286289: unconventional myosin-Id [K10356]
  KIF13A (107286341): kinesin-like protein KIF13A [K17914]
  DYNC2H1 (107286362): cytoplasmic dynein 2 heavy chain 1 [K10414]
  TUBA1A (107286384): tubulin alpha-1A chain [K07374]
  TUBA1C (107286385): tubulin alpha-1C chain [K07374]
  ACTG1 (107286753): actin, cytoplasmic 2 [K05692]
  107286771: unconventional myosin-X [K12559]
  DNAI2 (107286802): dynein intermediate chain 2, axonemal isoform X1 [K11143]
  KIF7 (107286855): kinesin-like protein KIF7 [K18806]
  KIF19 (107286907): kinesin-like protein KIF19 [K26157]
  KIF18A (107286938): kinesin-like protein KIF18A [K10401]
  MYL2 (107286997): myosin regulatory light chain 2, ventricular/cardiac muscle isoform [K10351]
  107287110: tubulin alpha-8 chain [K07374]
  TUBE1 (107287160): tubulin epsilon chain [K10391]
  MYO18B (107287275): unconventional myosin-XVIIIb [K10362]
  MYO1H (107287296): unconventional myosin-Ih [K10356]
  TPM2 (107287331): tropomyosin beta chain isoform X1 [K10374]
  TNNC1 (107287361): troponin C, slow skeletal and cardiac muscles [K05865]
  TNNT2 (107287797): troponin T, cardiac muscle [K12045]
  TNNI1 (107287798): troponin I, slow skeletal muscle [K10371]
  ACTR1B (107287969): beta-centractin [K16575]
  TUBA4A (107288113): tubulin alpha-4A chain isoform X1 [K07374]
  107288115: tubulin alpha-1D chain [K07374]
  TUBB6 (107288168): tubulin beta-6 chain [K07375]
  DYNLRB2 (107288191): dynein light chain roadblock-type 2 [K10419]
  DYNLT1 (107288250): dynein light chain Tctex-type 1 [K10420]
  MYL9 (107288381): myosin regulatory light polypeptide 9 [K12755]
  DYNLRB1 (107288387): dynein light chain roadblock-type 1 [K10419]
  107288512: unconventional myosin-Ia [K10356]
  BICDL1 (107288803): BICD family-like cargo adapter 1 [K16756]
  DYNC1LI2 (107288888): cytoplasmic dynein 1 light intermediate chain 2 [K10416]
  KIF21B (107289046): kinesin-like protein KIF21B [K24185]
  MYO15A (107289138): LOW QUALITY PROTEIN: unconventional myosin-XV [K10361]
  MYO1B (107289222): unconventional myosin-Ib isoform X1 [K10356]
  KIF25 (107289491): kinesin-like protein KIF25 [K18627]
  MYO1C (107289559): unconventional myosin-Ic [K10356]
  KIF2A (107289919): kinesin-like protein KIF2A isoform X1 [K10393]
  107289986: tubulin alpha-3 chain [K07374]
  DNAH17 (107290045): dynein heavy chain 17, axonemal [K10408]
  DNAL1 (107290104): dynein light chain 1, axonemal [K10411]
  MYO3B (107290306): myosin-IIIb [K08834; EC 2.7.11.1]
  107290626: kinesin-like protein KIF19 [K26157]
  KIF6 (107290721): kinesin-like protein KIF6 [K10397]
  ACTR1A (107290840): alpha-centractin isoform X1 [K16575]
  107291118: tubulin beta-7 chain-like [K07375]
  DNAH1 (107291126): dynein heavy chain 1, axonemal [K10408]
  KLC3 (107291635): kinesin light chain 3 [K10407]
  107291927: dynein heavy chain 7, axonemal [K10408]
  107292002: dynein heavy chain 8, axonemal [K10408]
  MYO6 (107292011): unconventional myosin-VI isoform X1 [K10358]
  MYL5 (107292177): myosin light chain 5 [K12753]
  KIF1B (107292358): kinesin-like protein KIF1B isoform X2 [K10392]
  MYH10 (107292597): myosin-10 isoform X1 [K10352]
  KIF5C (107292925): kinesin heavy chain isoform X1 [K10396; EC 5.6.1.3]
  107293090: myosin-7-like [K17751]
  107293091: myosin-7 [K17751]
  107293272: myosin heavy chain, cardiac muscle isoform isoform X3 [K24220]
  107293453: dynein heavy chain 5, axonemal [K10408]
  DYNLL1 (107293459): dynein light chain 1, cytoplasmic [K10418]
  DCTN2 (107293463): dynactin subunit 2 [K10424]
  107293580: tubulin beta-4B chain [K07375]
  107293618: dynein heavy chain 9, axonemal [K10408]
  KIF20B (107293689): kinesin-like protein KIF20B [K10402]
  107293743: myosin light polypeptide 6 [K12751]
  107293744: myosin light polypeptide 6 isoform X1 [K12751]
  107294002: myosin regulatory light chain 2, smooth muscle minor isoform isoform X1 [K12757]
  KIF21A (107294230): kinesin-like protein KIF21A [K24185]
  107294352: tubulin alpha-8 chain-like [K07374]
  107294355: tubulin alpha-8 chain [K07374]
  MYO5A (107294474): unconventional myosin-Va [K10357]
  MYO5C (107294480): unconventional myosin-Vc [K10357]
  KIF3B (107294595): kinesin-like protein KIF3B [K20196]
  KIF14 (107294620): kinesin-like protein KIF14 [K17915]
  DYNLT3 (107294662): dynein light chain Tctex-type 3 [K10420]
  107294673: dynein heavy chain 9, axonemal-like [K10408]
  KIF20A (107294703): kinesin-like protein KIF20A [K10402]
  107294710: tubulin beta-6 chain [K07375]
  KIF5A (107294723): kinesin heavy chain [K10396; EC 5.6.1.3]
  DCTN6 (107294784): dynactin subunit 6 [K10428]
  107294827: myosin regulatory light chain 2B, cardiac muscle isoform-like [K12756]
  MYO19 (107294875): unconventional myosin-XIX [K25838]
  ACTA1 (107295108): actin, alpha skeletal muscle [K10354]
  DNAH2 (107295238): dynein heavy chain 2, axonemal [K10408]
  MYO7B (107295309): unconventional myosin-VIIb [K21868]
  KIFC1 (107295472): kinesin-like protein KIFC1 [K10405; EC 5.6.1.4]
  107295576: unconventional myosin-Ie [K10356]
  107295783: myosin-10-like isoform X1 [K10352]
  DCTN1 (107295868): dynactin subunit 1 isoform X1 [K04648]
  107296053: LOW QUALITY PROTEIN: BICD family-like cargo adapter 2 [K16756]
  107296075: dynein light chain 2, cytoplasmic [K10418]
  TUBB (107296328): tubulin beta chain [K07375]
  107296363: dynein heavy chain 8, axonemal [K10408]
  107296378: myosin regulatory light chain 2, skeletal muscle isoform [K12758]
  KIF26A (107296814): kinesin-like protein KIF26A [K10404]
  107296819: tubulin alpha-3 chain [K07374]
  107297034: dynein heavy chain 6, axonemal [K10408]
  KIF4A (107297091): LOW QUALITY PROTEIN: chromosome-associated kinesin KIF4A [K10395]
  DNAH12 (107297189): dynein heavy chain 12, axonemal [K10408]
  CAPZA1 (107297290): F-actin-capping protein subunit alpha-1 [K10364]
  KIF3A (107297597): kinesin-like protein KIF3A [K10394]
  MYO9A (107297914): unconventional myosin-IXa [K10360]
  TNNT3 (107297920): troponin T, fast skeletal muscle isoform X1 [K12046]
  TNNI2 (107297964): troponin I, fast skeletal muscle [K12043]
  107298106: actin, cytoplasmic 1 [K05692]
  DYNLT2 (107298337): tctex1 domain-containing protein 3 [K25419]
  107298483: troponin I, cardiac muscle-like [K12044]
  107298686: dynein heavy chain 3, axonemal [K10408]
  TUBD1 (107298701): tubulin delta chain [K10390]
  107298761: kinesin light chain 1 [K10407]
  107298846: unconventional myosin-Ig [K10356]
  107298896: centromere-associated protein E [K11498]
  KIF24 (107298976): kinesin-like protein KIF24 [K10393]
  DNAI4 (107298981): WD repeat-containing protein 78 [K24723]
  107299111: kinesin-like protein KIF3C [K20197]
  107299154: tubulin alpha-3 chain-like [K07374]
  107299495: kinesin-like protein KIF3B [K20196]
  TNNC2 (107299510): troponin C, skeletal muscle isoform X1 [K12042]
  MYO7A (107299722): unconventional myosin-VIIa [K10359]
  107299845: protein Hook homolog 3 [K16536]
  DCTN3 (107299869): dynactin subunit 3 [K10425]
  107299881: actin, alpha cardiac muscle 1 [K12314]
  107299943: unconventional myosin-Ig-like [K10356]
  DYNLT5 (107300001): tctex1 domain-containing protein 1 [K25421]
  DCTN4 (107300002): dynactin subunit 4 [K10426]
  107300013: dynein light chain 1, axonemal-like [K10411]
  107300265: protein Hook homolog 3 [K16536]
  107301621: dynein light chain Tctex-type 3 [K10420]
  MYL1 (107301970): myosin light chain 1/3, skeletal muscle isoform isoform X1 [K05738]
  107302251: troponin T, fast skeletal muscle isoforms [K12046]
  TUBG1 (107302414): tubulin gamma-1 chain [K10389]
  107302442: F-actin-capping protein subunit beta [K10365]
  TUBB4B (107302530): tubulin beta-4B chain [K07375]
  MYH9 (107302689): myosin-9 isoform X1 [K10352]
  107302731: actin, aortic smooth muscle [K12313]
  KIFAP3 (107302872): kinesin-associated protein 3 [K25388]
  ACTR10 (107302963): actin-related protein 10 [K16576]
  DNAH6 (107302979): dynein heavy chain 6, axonemal [K10408]
  MYL4 (107303059): myosin light chain 4 [K12750]
  114923117: LOW QUALITY PROTEIN: unconventional myosin-Vc-like [K10357]
  114923123: kinesin-like protein KIFC3 [K10406]
